A KEGG organism pathway
Organism: Cellulosilyticum sp. WCF-2 (Prokaryotes > Bacteria > Clostridia > Cellulosilyticum)
Projected from a reference pathway through KEGG orthologs, so not all of it need apply to this organism.

Reactions
3-Hydroxyanthranilate => Cinnavalininate. 2 3-Hydroxyanthranilate + 4 Oxygen <=> Cinnavalininate + 2 Superoxide + 2 Hydrogen peroxide + 2 H+ (R02670, EC 1.11.1.6). Catalysed by catalase: EKH84_03850, EKH84_16095.
Indole-3-acetaldehyde => Indole-3-acetate. Indole-3-acetaldehyde + NAD+ + H2O <=> Indole-3-acetate + NADH + H+ (R02678, EC 1.2.1.3). Catalysed by aldehyde dehydrogenase (NAD+): EKH84_13050.
5-Hydroxyindoleacetaldehyde => 5-Hydroxyindoleacetate. 5-Hydroxyindoleacetaldehyde + NAD+ + H2O <=> 5-Hydroxyindoleacetate + H+ + NADH (R04903, EC 1.2.1.3). Catalysed by aldehyde dehydrogenase (NAD+): EKH84_13050.

Name of this pathway: Tryptophan metabolism - Cellulosilyticum sp. WCF-2
KEGG pathway cew00380
Class: Metabolism > Amino acid metabolism
